Organism: Elaeis guineensis
Source: MapMan bin assignment (PLAZA 5.0)

Genes assigned to this bin (4):
p5.00_sc00010_p0108 p5.00_sc00029_p0003 p5.00_sc00040_p0042 p5.00_sc00165_p0011

MapMan bin: Cell cycle organisation > cytokinesis > endoplasmic reticulum (ER) reorganisation > ER body formation factor (NAIP)
Identifier: 13.4.5.4
Parent bin: Cell cycle organisation > cytokinesis > endoplasmic reticulum (ER) reorganisation
